Organism: Leptospira noumeaensis. Proteins placed by automatic annotation (unreviewed entries).

Sub-pathway: menaquinol from 1,4-dihydroxy-2-naphthoate
Step 2 of 2: demethylmenaquinone methyltransferase (EC 2.1.1.163). Genes: menG (EHQ24_07720, A0A4R9IA01)
  a 2-demethylmenaquinol + S-adenosyl-L-methionine = a menaquinol + S-adenosyl-L-homocysteine + H(+) [RHEA:42640]

Not placed at a step:
Member: 5,8-dihydroxy-2-naphthoate synthase (EC 4.1.99.29). Genes: mqnD (EHQ24_06965, A0A4R9I9A2)
  cyclic dehypoxanthinylfutalosinate = 1,4-dihydroxy-6-naphthoate + dihydroxyacetone [RHEA:33087]
Member: chorismate dehydratase (EC 4.2.1.151). Genes: mqnA (EHQ24_03215, A0A4V3JKJ4)
  chorismate = 3-[(1-carboxyvinyl)-oxy]benzoate + H2O [RHEA:40051]

Pathway: menaquinone biosynthesis (quinol/quinone metabolism) in Leptospira noumeaensis.
